Phosphatidylethanolamine biosynthesis in Haliaeetus albicilla

Class: Phospholipid metabolism. Proteins placed by automatic annotation (unreviewed entries).

Other members. Genes: Pisd (HALALB_R06511, A0A7K7N4B9), Pcyt2 (HALALB_R02381, A0A7K7NPC9)
